# Porphyrin metabolism - Planococcus kocurii
KEGG pathway pku00860
Organism: Planococcus kocurii (Prokaryotes > Bacteria > Bacilli > Planococcus)
Genes are placed on KEGG's reference pathway by orthology. The organism may not use every step.
Class: Metabolism > Metabolism of cofactors and vitamins

Porphyrins are a group of chemical compounds with the backbone ring structure consisting of four linked pyrrole units. Metal complexes of porphyrins, as well as those of corrinoids with the one-carbon shorter ring structure, play important biological roles. They include iron-containing heme, magnesium-containing chlorophyll, nickel-containing coenzyme F430 and cobalt-containing cobamide (such as vitamin B12 coenzyme) as shown in this map.

Heme biosynthesis, bacteria, glutamyl-tRNA => coproporphyrin III => heme (module M00926, complete in this genome):
Step 1: L-Glutamyl-tRNA(Glu) => (S)-4-Amino-5-oxopentanoate. L-Glutamyl-tRNA(Glu) + NADPH + H+ <=> (S)-4-Amino-5-oxopentanoate + tRNA(Glu) + NADP+ (R04109, EC 1.2.1.70). Catalysed by glutamyl-tRNA reductase: AUO94_10190.
Step 2: (S)-4-Amino-5-oxopentanoate => 5-Aminolevulinate. 5-Aminolevulinate <=> (S)-4-Amino-5-oxopentanoate (R02272, EC 5.4.3.8). Catalysed by glutamate-1-semialdehyde 2,1-aminomutase: AUO94_12235, AUO94_10165.
Step 3: 5-Aminolevulinate => Porphobilinogen. 2 5-Aminolevulinate <=> Porphobilinogen + 2 H2O (R00036, EC 4.2.1.24). Catalysed by porphobilinogen synthase: AUO94_10170.
Step 4: Porphobilinogen => Hydroxymethylbilane. 4 Porphobilinogen + H2O <=> Hydroxymethylbilane + 4 Ammonia (R00084, EC 2.5.1.61). Catalysed by hydroxymethylbilane synthase: AUO94_10180.
Step 5: Hydroxymethylbilane => Uroporphyrinogen III. Hydroxymethylbilane <=> Uroporphyrinogen III + H2O (R03165, EC 4.2.1.75). Catalysed by uroporphyrinogen-III synthase: AUO94_10175.
Step 6: Uroporphyrinogen III => Coproporphyrinogen III. Uroporphyrinogen III <=> Coproporphyrinogen III + 4 CO2 (R03197, EC 4.1.1.37). Catalysed by uroporphyrinogen decarboxylase: AUO94_11825.
Step 7: Coproporphyrinogen III => Coproporphyrin III. Coproporphyrinogen III + 3 Oxygen <=> Coproporphyrin III + 3 Hydrogen peroxide (R04178, EC 1.3.3.15). Catalysed by protoporphyrinogen/coproporphyrinogen III oxidase: AUO94_15490, AUO94_11815.
Step 8: Coproporphyrin III => Fe-coproporphyrin III. Fe-coproporphyrin III + 2 H+ <=> Coproporphyrin III + Fe2+ (R11329, EC 4.99.1.9). Catalysed by protoporphyrin/coproporphyrin ferrochelatase: AUO94_11820.
Step 9: Fe-coproporphyrin III => Heme. Fe-coproporphyrin III + 2 Hydrogen peroxide <=> Heme + 2 CO2 + 4 H2O (R11522, EC 1.3.98.5). Catalysed by hydrogen peroxide-dependent heme synthase: AUO94_03355.

Heme biosynthesis, plants and bacteria, glutamate => heme (module M00121, partly present):
Step 1: L-Glutamate => L-Glutamyl-tRNA(Glu). Reaction R05578. No gene is listed for this step.
Step 2: L-Glutamyl-tRNA(Glu) => (S)-4-Amino-5-oxopentanoate. Reaction R04109 (AUO94_10190), as in step 1 of module M00926.
Step 3: (S)-4-Amino-5-oxopentanoate => 5-Aminolevulinate. Reaction R02272 (AUO94_12235, AUO94_10165), as in step 2 of module M00926.
Step 4: 5-Aminolevulinate => Porphobilinogen. Reaction R00036 (AUO94_10170), as in step 3 of module M00926.
Step 5: Porphobilinogen => Hydroxymethylbilane. Reaction R00084 (AUO94_10180), as in step 4 of module M00926.
Step 6: Hydroxymethylbilane => Uroporphyrinogen III. Reaction R03165 (AUO94_10175), as in step 5 of module M00926.
Step 7: Uroporphyrinogen III => Coproporphyrinogen III. Reaction R03197 (AUO94_11825), as in step 6 of module M00926.
Step 8: Coproporphyrinogen III => Protoporphyrinogen IX. Coproporphyrinogen III + 2 S-Adenosyl-L-methionine <=> Protoporphyrinogen IX + 2 CO2 + 2 L-Methionine + 2 5'-Deoxyadenosine (R06895, EC 1.3.98.3). Catalysed by oxygen-independent coproporphyrinogen III oxidase: AUO94_09730.
Step 9: Protoporphyrinogen IX => Protoporphyrin. Protoporphyrinogen IX + 3 Oxygen <=> Protoporphyrin + 3 Hydrogen peroxide (R03222, EC 1.3.3.4). Catalysed by protoporphyrinogen/coproporphyrinogen III oxidase: AUO94_15490, AUO94_11815.
Step 10: Protoporphyrin => Heme. Protoporphyrin + Fe2+ <=> Heme + 2 H+ (R00310, EC 4.98.1.1). Catalysed by protoporphyrin/coproporphyrin ferrochelatase: AUO94_11820.

Cobalamin biosynthesis, cobyrinate a,c-diamide => cobalamin (module M00122, partly present):
Step 1: Cob(II)yrinate a,c diamide => Adenosyl cobyrinate a,c diamide. 2 ATP + 2 Cob(II)yrinate a,c diamide + [Reduced NADPH---hemoprotein reductase] <=> 2 Triphosphate + 2 Adenosyl cobyrinate a,c diamide + [Oxidized NADPH---hemoprotein reductase] (R12184, EC 2.5.1.17). Catalysed by cob(I)alamin adenosyltransferase: AUO94_12220, AUO94_03465, AUO94_08430.
Step 2: Adenosyl cobyrinate a,c diamide => Adenosyl cobyrinate hexaamide. Adenosyl cobyrinate a,c diamide + 4 L-Glutamine + 4 ATP + 4 H2O <=> Adenosyl cobyrinate hexaamide + 4 L-Glutamate + 4 Orthophosphate + 4 ADP (R05225, EC 6.3.5.10). Catalysed by adenosylcobyric acid synthase: AUO94_03445.
Step 3: Adenosyl cobyrinate hexaamide => Adenosyl cobinamide. ATP + Adenosyl cobyrinate hexaamide + (R)-1-Aminopropan-2-ol <=> ADP + Orthophosphate + Adenosyl cobinamide (R07302, EC 6.3.1.10). Catalysed by adenosylcobinamide-phosphate synthase: AUO94_03430.
Step 4: Adenosyl cobinamide => Adenosyl cobinamide phosphate. Adenosyl cobinamide + ATP <=> Adenosyl cobinamide phosphate + ADP (R05221, EC 2.7.1.156). Catalysed by adenosylcobinamide kinase / adenosylcobinamide-phosphate guanylyltransferase: AUO94_03440. Alternatively: Adenosyl cobinamide + GTP <=> Adenosyl cobinamide phosphate + GDP (R06558, EC 2.7.1.156). Catalysed by adenosylcobinamide kinase / adenosylcobinamide-phosphate guanylyltransferase: AUO94_03440.
* Alternative to steps 3-4: Adenosyl cobyrinate hexaamide => Adenosyl cobinamide phosphate. Adenosyl cobyrinate hexaamide + D-1-Aminopropan-2-ol O-phosphate + ATP <=> Adenosyl cobinamide phosphate + ADP + Orthophosphate (R06529, EC 6.3.1.10). Catalysed by adenosylcobinamide-phosphate synthase: AUO94_03430.
Step 5: Adenosyl cobinamide phosphate => Adenosine-GDP-cobinamide. Adenosyl cobinamide phosphate + GTP <=> Adenosine-GDP-cobinamide + Diphosphate (R05222, EC 2.7.7.62). Catalysed by adenosylcobinamide kinase / adenosylcobinamide-phosphate guanylyltransferase: AUO94_03440.
Step 6: New starting compound: Dimethylbenzimidazole => N1-(5-Phospho-alpha-D-ribosyl)-5,6-dimethylbenzimidazole. Reaction R04148. No gene is listed for this step.
Step 7: N1-(5-Phospho-alpha-D-ribosyl)-5,6-dimethylbenzimidazole => alpha-Ribazole. N1-(5-Phospho-alpha-D-ribosyl)-5,6-dimethylbenzimidazole + H2O <=> alpha-Ribazole + Orthophosphate (R04594, EC 3.1.3.73). Catalysed by alpha-ribazole phosphatase: AUO94_03455.
Step 8: Adenosine-GDP-cobinamide + alpha-Ribazole => Cobamide coenzyme. Cobamide coenzyme + GMP <=> Adenosine-GDP-cobinamide + alpha-Ribazole (R05223, EC 2.7.8.26). Catalysed by adenosylcobinamide-GDP ribazoletransferase: AUO94_03450.

Further reactions:
* Cob(I)yrinate a,c diamide => Adenosyl cobyrinate a,c diamide. Cob(I)yrinate a,c diamide + ATP <=> Adenosyl cobyrinate a,c diamide + Triphosphate (R05220, EC 2.5.1.17). Catalysed by cob(I)alamin adenosyltransferase: AUO94_12220, AUO94_03465, AUO94_08430.
* Uroporphyrinogen I => Coproporphyrinogen I. Uroporphyrinogen I <=> Coproporphyrinogen I + 4 CO2 (R04972, EC 4.1.1.37). Catalysed by uroporphyrinogen decarboxylase: AUO94_11825.
* Heme => Heme O. Heme + H2O + trans,trans-Farnesyl diphosphate <=> Heme O + Diphosphate (R07411, EC 2.5.1.141). Catalysed by heme o synthase: AUO94_05665.
* Heme O => Heme A. Heme O + H2O + 2 Acceptor <=> Heme A + 2 Reduced acceptor (R07412, EC 1.17.99.9). Catalysed by heme a synthase: AUO94_05660.
* Heme => 5-Oxo-delta-bilirubin + Fe2+. Heme + 5 Reduced acceptor + 4 Oxygen <=> 5-Oxo-delta-bilirubin + Fe2+ + Formaldehyde + 5 Acceptor + 4 H2O (R10468, EC 1.14.99.48). Catalysed by heme oxygenase (staphylobilin-producing): AUO94_00980.
* Cob(I)alamin => Cobamide coenzyme. ATP + Cob(I)alamin <=> Triphosphate + Cobamide coenzyme (R01492, EC 2.5.1.17). Catalysed by cob(I)alamin adenosyltransferase: AUO94_12220, AUO94_03465, AUO94_08430.
* L-Threonine O-3-phosphate => D-1-Aminopropan-2-ol O-phosphate. L-Threonine O-3-phosphate <=> D-1-Aminopropan-2-ol O-phosphate + CO2 (R06530, EC 4.1.1.81). Catalysed by threonine-phosphate decarboxylase: AUO94_03435.
* Cobinamide => Adenosyl cobinamide. ATP + Cobinamide <=> Triphosphate + Adenosyl cobinamide (R07268, EC 2.5.1.17). Catalysed by cob(I)alamin adenosyltransferase: AUO94_12220, AUO94_03465, AUO94_08430.

Modules complete in this genome:
* Heme biosynthesis, bacteria, glutamyl-tRNA => coproporphyrin III => heme (M00926)
